Organism: Thermodesulfatator indicus DSM 15286, genome GCF_000217795.1 (Thermodesulfobacteriota); 3 of 4 orthologous groups of one pathway present.

- ProB, Glutamate 5-kinase (COG0263; EC 2.7.2.11): THEIN_RS05250 (WP_013907645.1, 381 aa)
  L-glutamate + ATP = L-glutamyl 5-phosphate + ADP
- ProA, Gamma-glutamyl phosphate reductase (COG0014; EC 1.2.1.41): THEIN_RS08645 (WP_013908295.1, 418 aa)
  L-glutamate 5-semialdehyde + phosphate + NADP(+) = L-glutamyl 5-phosphate + NADPH + H(+)
- ProC, Pyrroline-5-carboxylate reductase (COG0345; EC 1.5.1.2): THEIN_RS06610 (WP_013907908.1, 280 aa)
  (1) L-proline + NAD(+) = (S)-1-pyrroline-5-carboxylate + NADH + 2 H(+). (2) L-proline + NADP(+) = (S)-1-pyrroline-5-carboxylate + NADPH + 2 H(+)
Not found in this genome: OCDMu (COG2423)

Pathway or system: Proline biosynthesis.
